# Cell cycle organisation > mitosis and meiosis > sister chromatid separation > meiosis II spindle orientation > regulatory protein (PS1)

Organism: Lupinus albus
Source: MapMan bin assignment (PLAZA 5.0)

Genes assigned to this bin (2):
- Lalb_Chr03g0035861
- Lalb_Chr01g0009981

Identifier: 13.3.4.6.2
Parent bin: Cell cycle organisation > mitosis and meiosis > sister chromatid separation > meiosis II spindle orientation
